Organism: Ancylomarina salipaludis. Proteins placed by automatic annotation (unreviewed entries).

Member: galactokinase (EC 2.7.1.6). Genes: galK (EO244_09625, A0A4Q1JLG3)
  alpha-D-galactose + ATP = alpha-D-galactose 1-phosphate + ADP + H(+) [RHEA:13553]
Member: UDP-glucose--hexose-1-phosphate uridylyltransferase (EC 2.7.7.12). Genes: EO244_09620 (A0A4Q1JLC7)
  alpha-D-galactose 1-phosphate + UDP-alpha-D-glucose = alpha-D-glucose 1-phosphate + UDP-alpha-D-galactose [RHEA:13989]
Member: UDP-glucose 4-epimerase (EC 5.1.3.2). Genes: galE (EO244_12240, A0A4Q1JKR5)
  UDP-alpha-D-glucose = UDP-alpha-D-galactose [RHEA:22168]

Pathway: galactose metabolism (carbohydrate metabolism) in Ancylomarina salipaludis.
